A KEGG organism pathway
Organism: Tessaracoccus flavescens (Prokaryotes > Bacteria > Actinomycetota > Tessaracoccus)
Genes are placed on KEGG's reference pathway by orthology. The organism may not use every step.

Reaction sequence 1
(1) 5-Phospho-alpha-D-ribose 1-diphosphate <=> 1-(5-Phospho-D-ribosyl)-ATP. 1-(5-Phospho-D-ribosyl)-ATP + Diphosphate <=> ATP + 5-Phospho-alpha-D-ribose 1-diphosphate (R01071, EC 2.4.2.17). Catalysed by ATP phosphoribosyltransferase: BW733_14770.
(2) 1-(5-Phospho-D-ribosyl)-ATP => Phosphoribosyl-AMP. 1-(5-Phospho-D-ribosyl)-ATP + H2O <=> Phosphoribosyl-AMP + Diphosphate (R04035, EC 3.6.1.31). Catalysed by phosphoribosyl-ATP pyrophosphohydrolase: BW733_14765.
(3) Phosphoribosyl-AMP => 5-(5-Phospho-D-ribosylaminoformimino)-1-(5-phosphoribosyl)-imidazole-4-carboxamide. Phosphoribosyl-AMP + H2O <=> 5-(5-Phospho-D-ribosylaminoformimino)-1-(5-phosphoribosyl)-imidazole-4-carboxamide (R04037, EC 3.5.4.19). Catalysed by phosphoribosyl-AMP cyclohydrolase: BW733_16095.
(4) 5-(5-Phospho-D-ribosylaminoformimino)-1-(5-phosphoribosyl)-imidazole-4-carboxamide <=> N-(5'-Phospho-D-1'-ribulosylformimino)-5-amino-1-(5''-phospho-D-ribosyl)-4-imidazolecarboxamide (R04640, EC 5.3.1.16). Catalysed by phosphoribosyl isomerase A: BW733_16185.
(5) N-(5'-Phospho-D-1'-ribulosylformimino)-5-amino-1-(5''-phospho-D-ribosyl)-4-imidazolecarboxamide => D-erythro-1-(Imidazol-4-yl)glycerol 3-phosphate. N-(5'-Phospho-D-1'-ribulosylformimino)-5-amino-1-(5''-phospho-D-ribosyl)-4-imidazolecarboxamide + L-Glutamine <=> D-erythro-1-(Imidazol-4-yl)glycerol 3-phosphate + 1-(5'-Phosphoribosyl)-5-amino-4-imidazolecarboxamide + L-Glutamate (R04558, EC 4.3.2.10). Catalysed by imidazole glycerol-phosphate synthase subunit HisF: BW733_15055; imidazole glycerol-phosphate synthase subunit HisH: BW733_16180.
(6) D-erythro-1-(Imidazol-4-yl)glycerol 3-phosphate => 3-(Imidazol-4-yl)-2-oxopropyl phosphate. D-erythro-1-(Imidazol-4-yl)glycerol 3-phosphate <=> 3-(Imidazol-4-yl)-2-oxopropyl phosphate + H2O (R03457, EC 4.2.1.19). Catalysed by imidazoleglycerol-phosphate dehydratase: BW733_16175.
(7) 3-(Imidazol-4-yl)-2-oxopropyl phosphate <=> L-Histidinol phosphate. L-Histidinol phosphate + 2-Oxoglutarate <=> 3-(Imidazol-4-yl)-2-oxopropyl phosphate + L-Glutamate (R03243, EC 2.6.1.9). Catalysed by histidinol-phosphate aminotransferase: BW733_16170.
(8) L-Histidinol phosphate => L-Histidinol. L-Histidinol phosphate + H2O <=> L-Histidinol + Orthophosphate (R03013, EC 3.1.3.15). Catalysed by histidinol-phosphatase: BW733_15700.
(9) L-Histidinol => L-Histidinal. L-Histidinol + NAD+ <=> L-Histidinal + NADH + H+ (R03012, EC 1.1.1.23). Catalysed by histidinol dehydrogenase: BW733_16165.
(10) L-Histidinal => L-Histidine. L-Histidinal + H2O + NAD+ <=> L-Histidine + NADH + H+ (R01163, EC 1.1.1.23). Catalysed by histidinol dehydrogenase: BW733_16165.

Further reactions
  N-Methylhistamine => Methylimidazole acetaldehyde. N-Methylhistamine + H2O + Oxygen <=> Methylimidazole acetaldehyde + Ammonia + Hydrogen peroxide (R04674, EC 1.4.3.4). Catalysed by monoamine oxidase: BW733_04825.

This pathway is Histidine metabolism - Tessaracoccus flavescens.
KEGG pathway tfa00340
Class: Metabolism > Amino acid metabolism

Modules complete in this genome
  Histidine biosynthesis, PRPP => histidine (M00026)
